Organism: Ophiocordyceps polyrhachis-furcata BCC 54312. Proteins placed by automatic annotation (unreviewed entries).

Sub-pathway: (S)-dihydroorotate from bicarbonate
Step 2 of 3: aspartate carbamoyltransferase (EC 2.1.3.2); carbamoyl-phosphate synthase (glutamine-hydrolyzing) (EC 6.3.5.5); carbamoyl-phosphate synthase (ammonia) (EC 6.3.4.16); glutaminase (EC 3.5.1.2). Genes: L249_4134 (A0A367L5T2)
  carbamoyl phosphate + L-aspartate = N-carbamoyl-L-aspartate + phosphate + H(+) [RHEA:20013]
  hydrogencarbonate + L-glutamine + 2 ATP + H2O = carbamoyl phosphate + L-glutamate + 2 ADP + phosphate + 2 H(+) [RHEA:18633]
  hydrogencarbonate + NH4(+) + 2 ATP = carbamoyl phosphate + 2 ADP + phosphate + 2 H(+) [RHEA:18029]
  L-glutamine + H2O = L-glutamate + NH4(+) [RHEA:15889]

Sub-pathway: UMP from orotate
Step 1 of 2: orotate phosphoribosyltransferase (EC 2.4.2.10). Genes: L249_1900 (A0A367LPA6)
  orotidine 5'-phosphate + diphosphate = orotate + 5-phospho-alpha-D-ribose 1-diphosphate [RHEA:10380]

Not placed at a step:
Other members. Genes: L249_5251 (A0A367L9B2), L249_2336 (A0A367LNT0)

Pathway: UMP biosynthesis via de novo pathway (pyrimidine metabolism) in Ophiocordyceps polyrhachis-furcata BCC 54312.
